A KEGG organism pathway
Organism: Shinella zoogloeoides (Prokaryotes > Bacteria > Alphaproteobacteria > Shinella)
Genes are placed on KEGG's reference pathway by orthology. The organism may not use every step.

[Reaction sequence 1]
1) Propanoyl-CoA => (S)-Methylmalonyl-CoA. ATP + Propanoyl-CoA + HCO3- <=> ADP + Orthophosphate + (S)-Methylmalonyl-CoA (R01859, EC 6.4.1.3). Catalysed by propionyl-CoA carboxylase alpha subunit: K8M09_21925; propionyl-CoA carboxylase beta subunit: K8M09_21935; acetyl-CoA/propionyl-CoA/long-chain acyl-CoA carboxylase, biotin carboxylase, biotin carboxyl carrier protein: K8M09_19780.
2) (S)-Methylmalonyl-CoA <=> (R)-Methylmalonyl-CoA. (R)-Methylmalonyl-CoA <=> (S)-Methylmalonyl-CoA (R02765, EC 5.1.99.1). Catalysed by methylmalonyl-CoA/ethylmalonyl-CoA epimerase: mce (K8M09_21915).
3) (R)-Methylmalonyl-CoA <=> Succinyl-CoA (R00833, EC 5.4.99.2). Catalysed by methylmalonyl-CoA mutase: scpA (K8M09_21920).

[Further reactions]
* Propenoyl-CoA <=> 3-Hydroxypropionyl-CoA. 3-Hydroxypropionyl-CoA <=> Propenoyl-CoA + H2O (R03045, EC 4.2.1.17). Catalysed by enoyl-CoA hydratase: K8M09_19625; 3-hydroxyacyl-CoA dehydrogenase / enoyl-CoA hydratase / 3-hydroxybutyryl-CoA epimerase: K8M09_01120.
* 3-Oxopropanoate => Acetyl-CoA. 3-Oxopropanoate + CoA + NAD+ <=> Acetyl-CoA + CO2 + NADH + H+ (R00705, EC 1.2.1.18, 1.2.1.27). Catalysed by malonate-semialdehyde dehydrogenase (acetylating) / methylmalonate-semialdehyde dehydrogenase: K8M09_02245.
* 3-Oxopropanoate => Acetyl-CoA. 3-Oxopropanoate + CoA + NADP+ <=> Acetyl-CoA + CO2 + NADPH + H+ (R00706, EC 1.2.1.18). Catalysed by malonate-semialdehyde dehydrogenase (acetylating) / methylmalonate-semialdehyde dehydrogenase: K8M09_02245.
* (Z)-But-2-ene-1,2,3-tricarboxylate <=> (2S,3R)-3-Hydroxybutane-1,2,3-tricarboxylate. (2S,3R)-3-Hydroxybutane-1,2,3-tricarboxylate <=> (Z)-But-2-ene-1,2,3-tricarboxylate + H2O (R04425, EC 4.2.1.99). Catalysed by aconitate hydratase A / 2-methylisocitrate dehydratase: acnA (K8M09_16490).
* (2S,3R)-3-Hydroxybutane-1,2,3-tricarboxylate <=> Succinate. (2S,3R)-3-Hydroxybutane-1,2,3-tricarboxylate <=> Pyruvate + Succinate (R00409, EC 4.1.3.30). Catalysed by isocitrate/methylisocitrate lyase: aceA (K8M09_02175).
* Propanoyl-CoA <=> Propionyladenylate. Propionyladenylate + CoA <=> AMP + Propanoyl-CoA (R00926, EC 6.2.1.1). Catalysed by acetyl-CoA synthetase: K8M09_15685, acs (K8M09_17190).
* Propionyladenylate <=> Propanoate. ATP + Propanoate <=> Diphosphate + Propionyladenylate (R01354, EC 6.2.1.1). Catalysed by acetyl-CoA synthetase: K8M09_15685, acs.
* Propanoyl phosphate <=> Propanoyl-CoA. Propanoyl-CoA + Orthophosphate <=> Propanoyl phosphate + CoA (R00921, EC 2.3.1.8). Catalysed by phosphate acetyltransferase: K8M09_02765, pta (K8M09_12975).
* Enzyme N6-(dihydrolipoyl)lysine => Enzyme N6-(lipoyl)lysine. Enzyme N6-(dihydrolipoyl)lysine + NAD+ <=> Enzyme N6-(lipoyl)lysine + NADH + H+ (R07618, EC 1.8.1.4). Catalysed by dihydrolipoyl dehydrogenase: lpdA (K8M09_07680), lpdA (K8M09_15835).
* Propanoate <=> Propanoyl-CoA. Acetyl-CoA + Propanoate <=> Acetate + Propanoyl-CoA (R00928, EC 2.8.3.1). Catalysed by propionate CoA-transferase: K8M09_14320.
* Propanoate <=> Propanoyl phosphate. ATP + Propanoate <=> ADP + Propanoyl phosphate (R01353, EC 2.7.2.1). Catalysed by acetate kinase: K8M09_02770, K8M09_17995.
* Propenoyl-CoA => Propanoyl-CoA. Propanoyl-CoA + NADP+ <=> Propenoyl-CoA + NADPH + H+ (R00919, EC 1.3.1.-). Catalysed by acrylyl-CoA reductase (NADPH): K8M09_15140.
* 3-Oxopropanoate <=> beta-Alanine. L-Alanine + 3-Oxopropanoate <=> Pyruvate + beta-Alanine (R00907, EC 2.6.1.18). Catalysed by beta-alanine--pyruvate transaminase: K8M09_03020, K8M09_11850.
* beta-Alanine <=> 3-Oxopropanoate. beta-Alanine + 2-Oxoglutarate <=> 3-Oxopropanoate + L-Glutamate (R00908, EC 2.6.1.19). Catalysed by 4-aminobutyrate aminotransferase: K8M09_20085, K8M09_21510.
* Acetyl-CoA => Malonyl-CoA. ATP + Acetyl-CoA + HCO3- <=> ADP + Orthophosphate + Malonyl-CoA (R00742, EC 6.4.1.2). Catalysed by acetyl-CoA carboxylase, biotin carboxylase subunit: accC (K8M09_06525), K8M09_14985; acetyl-CoA carboxylase carboxyl transferase subunit alpha: K8M09_15280; acetyl-CoA carboxylase carboxyl transferase subunit beta: accD (K8M09_17450); acetyl-CoA carboxylase biotin carboxyl carrier protein: accB (K8M09_06530), K8M09_14990; acetyl-CoA/propionyl-CoA/long-chain acyl-CoA carboxylase, biotin carboxylase, biotin carboxyl carrier protein: K8M09_19780.
* (S)-Methylmalonate semialdehyde => Propanoyl-CoA. (S)-Methylmalonate semialdehyde + CoA + NAD+ <=> Propanoyl-CoA + CO2 + NADH + H+ (R00935, EC 1.2.1.27). Catalysed by malonate-semialdehyde dehydrogenase (acetylating) / methylmalonate-semialdehyde dehydrogenase: K8M09_02245.
* Succinate <=> Succinyl-CoA. ATP + Succinate + CoA <=> ADP + Orthophosphate + Succinyl-CoA (R00405, EC 6.2.1.5). Catalysed by succinyl-CoA synthetase alpha subunit: sucD (K8M09_15870); succinyl-CoA synthetase beta subunit: sucC (K8M09_15875).
* Glycerone phosphate => Methylglyoxal. Glycerone phosphate <=> Methylglyoxal + Orthophosphate (R01016, EC 4.2.3.3). Catalysed by methylglyoxal synthase: K8M09_18445.
* Methylglyoxal => Hydroxyacetone. Methylglyoxal + NADH + H+ <=> Hydroxyacetone + NAD+ (R10718, EC 1.1.1.-). Catalysed by methylglyoxal reductase: K8M09_19735.
* (S)-Lactate <=> Lactoyl-CoA. Lactoyl-CoA + Propanoate <=> (S)-Lactate + Propanoyl-CoA (R01449, EC 2.8.3.1). Catalysed by propionate CoA-transferase: K8M09_14320.

[Compounds on the reference map, across all species]
Acetyl-CoA; Succinate; Thiamin diphosphate; Malonyl-CoA; Succinyl-CoA; beta-Alanine; Propanoyl-CoA; 2-Oxobutanoate; Glycerone phosphate; Propanoate; (S)-Lactate; 3-Oxopropanoate; (S)-Lactaldehyde; Propanal; Acrylic acid; Methylglyoxal; Propane-1,2-diol; (S)-Methylmalonyl-CoA; Propynoate; Lactoyl-CoA; Propenoyl-CoA; 3-Hydroxypropanoate; (R)-Methylmalonyl-CoA; Methylmalonate; 2-Methylcitrate; beta-Alanyl-CoA; Propanoyl phosphate; (Z)-But-2-ene-1,2,3-tricarboxylate; (2S,3R)-3-Hydroxybutane-1,2,3-tricarboxylate; Hydroxyacetone; 3-Hydroxypropionyl-CoA; Propane-1-ol; Propionyladenylate; 2-Hydroxybutanoic acid; 3-Oxopropionyl-CoA; (S)-Methylmalonate semialdehyde; Enzyme N6-(lipoyl)lysine; Enzyme N6-(dihydrolipoyl)lysine; 2-(alpha-Hydroxypropyl)thiamine diphosphate; Enzyme N6-(S-propyldihydrolipoyl)lysine; 2-Methyl-trans-aconitate

Name of this pathway: Propanoate metabolism - Shinella zoogloeoides
KEGG pathway szo00640
Class: Metabolism > Carbohydrate metabolism

[Modules complete in this genome]
* Propanoyl-CoA metabolism, propanoyl-CoA => succinyl-CoA (M00741)

[Related pathways]
* Glycolysis / Gluconeogenesis; Citrate cycle (TCA cycle); Glycine, serine and threonine metabolism; Cysteine and methionine metabolism; Valine, leucine and isoleucine degradation; beta-Alanine metabolism; Pyruvate metabolism; C5-Branched dibasic acid metabolism; Pantothenate and CoA biosynthesis
